Inositol phosphate metabolism in Ciona intestinalis
Subsystem of Path2Models BMID000000140496, a genome-scale metabolic model of Ciona intestinalis. It holds 32 reactions and 35 genes.
The model assigns no subsystems; reactions are grouped by the KEGG pathway of their KEGG reaction, so a group may be only a fragment of its pathway. Arrows are two-way because the pipeline did not curate directions.

reaction | equation | compartment | EC | gene rule | PMID
D-glyceraldehyde-3-phosphate aldose-ketose-isomerase | glycerone phosphate <-> D-glyceraldehyde 3-phosphate | intracellular | 5.3.1.1 | LOC100183090 | -
myo-Inositol:oxygen oxidoreductase | H(+) + H2O + D-glucopyranuronate <-> myo-inositol + dioxygen | intracellular | 1.13.99.1 | LOC100185699 | -
1D-myo-Inositol 4-phosphate phosphohydrolase | H2O + 1D-myo-inositol 4-phosphate(2-) <-> myo-inositol + phosphate | intracellular | 3.1.3.25 | LOC100178124 or LOC100180551 | -
1D-myo-Inositol 3-phosphate phosphohydrolase | H2O + 1D-myo-inositol 3-phosphate(2-) <-> myo-inositol + phosphate | intracellular | 3.1.3.25 | LOC100178124 or LOC100180551 | -
1D-myo-Inositol 1-phosphate phosphohydrolase | H2O + 1D-myo-inositol 1-phosphate(2-) <-> myo-inositol + phosphate | intracellular | 3.1.3.25 | LOC100178124 or LOC100180551 | -
CDP-diacylglycerol:myo-inositol 3-phosphatidyltransferase | H(+) + CMP + a 1-phosphatidyl-1D-myo-inositol <-> myo-inositol + a CDP-diacylglycerol | intracellular | 2.7.8.11 | LOC100185166 | -
Phosphatidylinositol-3,4,5-trisphosphate 3-phosphohydrolase | H2O + 1-phosphatidyl-1D-myo-inositol 3,4,5-trisphosphate <-> 1-phosphatidyl-1D-myo-inositol 3,4-bisphosphate + phosphate | intracellular | 3.1.3.67, 3.1.3.86 | LOC100182434 or LOC100180571 | -
ATP:1-phosphatidyl-1D-myo-inositol-5-phosphate 4-phosphotransferase | H(+) + 1-phosphatidyl-1D-myo-inositol 3,4-bisphosphate + ADP <-> ATP + 1-phosphatidyl-1D-myo-inositol 5-phosphate(3-) | intracellular | 2.7.1.149 | LOC100175764 or LOC100175764 | -
ATP:1-phosphatidyl-1D-myo-inositol 3-phosphotransferase | H(+) + 1-phosphatidyl-1D-myo-inositol 5-phosphate(3-) + ADP <-> ATP + a 1-phosphatidyl-1D-myo-inositol | intracellular | 2.7.1.137 | LOC100182163 or LOC100184893 | -
ATP:1-Phosphatidyl-1D-myo-inositol 4-phosphotransferase | H(+) + 1-phosphatidyl-1D-myo-inositol 4-phosphate + ADP <-> ATP + a 1-phosphatidyl-1D-myo-inositol | intracellular | 2.7.1.67 | LOC100177020 or LOC100177113 | -
1-Phosphatidyl-1D-myo-inositol 3-phosphate 3-phosphohydrolase | H2O + 1-phosphatidyl-1D-myo-inositol 5-phosphate(3-) <-> a 1-phosphatidyl-1D-myo-inositol + phosphate | intracellular | 3.1.3.-, 3.1.3.64 | LOC100182163 | -
ATP:1-phosphatidyl-1D-myo-inositol-3-phosphate 5-phosphotransferase | H(+) + ADP + 1-phosphatidyl-1D-myo-inositol 3,5-bisphosphate <-> ATP + 1-phosphatidyl-1D-myo-inositol 5-phosphate(3-) | intracellular | 2.7.1.150 | LOC108949957 | -
1-phosphatidyl-1D-myo-inositol-3,4-bisphosphate 4-phosphohydrolase | H2O + 1-phosphatidyl-1D-myo-inositol 3,4-bisphosphate <-> 1-phosphatidyl-1D-myo-inositol 5-phosphate(3-) + phosphate | intracellular | 3.1.3.66, 3.1.3.78 | LOC100180081 | -
Phosphatidyl-myo-inositol-4,5-bisphosphate 4-phosphohydrolase | H2O + 1-phosphatidyl-1D-myo-inositol 3,4-bisphosphate <-> 1-phosphatidyl-1D-myo-inositol 4-phosphate + phosphate | intracellular | 3.1.3.36, 3.1.3.64 | LOC100177344 or LOC100177642 or LOC100180050 or LOC100186167 or LOC100187365 | -
ATP:1-phosphatidyl-1D-myo-inositol-4-phosphate 5-phosphotransferase | H(+) + 1-phosphatidyl-1D-myo-inositol 3,4-bisphosphate + ADP <-> 1-phosphatidyl-1D-myo-inositol 4-phosphate + ATP | intracellular | 2.7.1.154, 2.7.1.68 | LOC100186167 or LOC100187365 or LOC100175620 or LOC100177344 or LOC100177642 or LOC100180050 or LOC100184893 | -
1-Phosphatidyl-1D-myo-inositol-4,5-bisphosphate inositoltrisphosphohydrolase | H2O + 1-phosphatidyl-1D-myo-inositol 3,4-bisphosphate <-> H(+) + 1D-myo-inositol 1,4,5-trisphosphate + 1,2-diacyl-sn-glycerol | intracellular | 3.1.4.11 | LOC100178711 or LOC100182086 or LOC100185660 or LOC100186259 | -
ATP:1D-myo-inositol-1,4,5-trisphosphate 6-phosphotransferase | H(+) + 1D-myo-inositol 1,4,5,6-tetrakisphosphate(8-) + ADP <-> 1D-myo-inositol 1,4,5-trisphosphate + ATP | intracellular | 2.7.1.151 | LOC100181124 | -
D-myo-Inositol 1,3,4,5-tetrakisphosphate 3-phosphohydrolase | H2O + 1D-myo-inositol 1,3,4,5-tetrakisphosphate(8-) <-> 1D-myo-inositol 1,4,5-trisphosphate + phosphate | intracellular | 3.1.3.62 | LOC100186130 | -
ATP:1D-myo-inositol-1,4,5-trisphosphate 3-phosphotransferase | H(+) + 1D-myo-inositol 1,3,4,5-tetrakisphosphate(8-) + ADP <-> 1D-myo-inositol 1,4,5-trisphosphate + ATP | intracellular | 2.7.1.127 | LOC100182922 | -
D-myo-Inositol-1,4,5-trisphosphate 5-phosphohydrolase | H2O + 1D-myo-inositol 1,4,5-trisphosphate <-> 1D-myo-inositol 1,4-bisphosphate(4-) + phosphate | intracellular | 3.1.3.56 | LOC100175970 or LOC100178482 | -
D-myo-Inositol-1,4-bisphosphate 1-phosphohydrolase | 1D-myo-inositol 1,4-bisphosphate(4-) + H2O <-> 1D-myo-inositol 4-phosphate(2-) + phosphate | intracellular | 3.1.3.57 | LOC100182945 | -
ATP:1-phosphatidyl-1D-myo-inositol-4,5-bisphosphate 3-phosphotransferase | H(+) + ADP + 1-phosphatidyl-1D-myo-inositol 3,4,5-trisphosphate <-> 1-phosphatidyl-1D-myo-inositol 3,4-bisphosphate + ATP | intracellular | 2.7.1.153 | LOC100180112 or LOC100183611 or LOC100183611 or LOC100184893 | -
D-myo-Inositol 1,3,4,5-tetrakisphosphate 5-phosphohydrolase | H2O + 1D-myo-inositol 1,3,4,5-tetrakisphosphate(8-) <-> 1D-myo-inositol 1,3,4-trisphosphate(6-) + phosphate | intracellular | 3.1.3.56 | LOC100175970 or LOC100178482 | -
ATP:1D-myo-inositol-1,3,4-trisphosphate 5-phosphotransferase | H(+) + 1D-myo-inositol 1,3,4,5-tetrakisphosphate(8-) + ADP <-> ATP + 1D-myo-inositol 1,3,4-trisphosphate(6-) | intracellular | 2.7.1.134, 2.7.1.159 | LOC100181853 | -
ATP:1D-myo-inositol-1,3,4-trisphosphate 6-phosphotransferase | H(+) + ADP + myo-inositol 1,3,4,6-tetrakisphosphate(8-) <-> ATP + 1D-myo-inositol 1,3,4-trisphosphate(6-) | intracellular | 2.7.1.127, 2.7.1.134, 2.7.1.159 | LOC100181853 | -
D-myo-Inositol 1,3,4-trisphosphate 1-phosphohydrolase | H2O + 1D-myo-inositol 1,3,4-trisphosphate(6-) <-> D-myo-inositol (3,4)-bisphosphate + phosphate | intracellular | 3.1.3.57 | LOC100182945 | -
D-myo-Inositol-3,4-bisphosphate 4-phosphohydrolase | H2O + D-myo-inositol (3,4)-bisphosphate <-> 1D-myo-inositol 3-phosphate(2-) + phosphate | intracellular | 3.1.3.66 | LOC100180081 | -
ATP:1D-myo-inositol 1,3,4,5,6-pentakisphosphate 2-phosphotransferase | H(+) + 1D-myo-inositol hexakisphosphate + ADP <-> ATP + myo-inositol 1,3,4,5,6-pentakisphosphate(10-) | intracellular | 2.7.1.158 | LOC100177443 | -
ATP:1D-myo-inositol-1,4,5-trisphosphate 6-phosphotransferase | H(+) + ADP + myo-inositol 1,3,4,5,6-pentakisphosphate(10-) <-> 1D-myo-inositol 1,4,5,6-tetrakisphosphate(8-) + ATP | intracellular | 2.7.1.134, 2.7.1.151 | LOC100181124 | -
ATP:1D-myo-inositol-3,4,5,6-tetrakisphosphate 1-phosphotransferase | H(+) + ADP + myo-inositol 1,3,4,5,6-pentakisphosphate(10-) <-> 1D-myo-inositol 3,4,5,6-tetrakisphosphate(8-) + ATP | intracellular | 2.7.1.134, 2.7.1.151 | LOC100181853 | -
3-Oxopropanoate:NAD+ oxidoreductase (decarboxylating, CoA-acetylating) | CoA + 3-oxopropanoate + NAD(+) <-> NADH(2-) + CO(2) + acetyl-CoA(4-) | intracellular | 1.2.1.-, 1.2.1.18, 1.2.1.27 | LOC100181655 | -
3-Oxopropanoate:NADP+ oxidoreductase (decarboxylating, CoA-acetylating) | CO(2) + acetyl-CoA(4-) + NADPH <-> CoA + 3-oxopropanoate + NADP(+) | intracellular | 1.2.1.-, 1.2.1.18 | LOC100181655 | -